Toluene degradation in Pseudomonas aeruginosa PA7
Subsystem of AGORA2 Pseudomonas aeruginosa PA7, a genome-scale metabolic model of Pseudomonas aeruginosa PA7, version 2.01. It holds 4 reactions and 15 genes.
Reactions are grouped by the subsystem they have in other AGORA2 strains.

1. (3S)-3-Hydroxyacyl-CoA:NAD+ oxidoreductase
   (Hydroxymethylphenyl)succinyl-CoA + NAD+ ⇌ Benzoylsuccinyl-CoA + H+ + NADH  (cytoplasm)
   Genes: WP_041025390.1 or PSPA7_RS29430 or PSPA7_RS16935 or WP_012077820.1 or PSPA7_RS28305 or WP_012076767.1 or WP_012076265.1 or PSPA7_RS17310 or WP_012074729.1 or PSPA7_RS12815 or PSPA7_RS10260 or WP_012076214.1 or PSPA7_RS21010

2. Benzyl alcohol dehydrogenase
   3-Methylbenzyl alcohol + NAD+ ⇌ 3-Methylbenzaldehyde + H+ + NADH  (cytoplasm)
   Genes: WP_012076814.1

3. Benzyl alcohol:NAD+ oxidoreductase
   Hydroxymethylbenzene|Phenylcarbinol|Phenylmethanol|Benzenemethanol|alpha-Hydroxytoluene|Benzyl alcohol + NAD+ ⇌ Benzaldehyde + H+ + NADH  (cytoplasm)
   Genes: WP_012076814.1

4. 4-Carboxymethyl-4-methylbut-2-en-1,4-olide methylmutase
   4-Methylmuconolactone ⇌ 3-Methylmuconolactone  (cytoplasm)
   Genes: purE

Genes: WP_041025390.1, PSPA7_RS29430, PSPA7_RS16935, WP_012077820.1, PSPA7_RS28305, WP_012076767.1, WP_012076265.1, PSPA7_RS17310, WP_012074729.1, PSPA7_RS12815, PSPA7_RS10260, WP_012076214.1, PSPA7_RS21010, WP_012076814.1, purE